D-ribose degradation in Caballeronia glathei

Class: Carbohydrate metabolism. Proteins placed by automatic annotation (unreviewed entries).

Sub-pathway: D-ribose 5-phosphate from beta-D-ribopyranose
Step 2 of 2: ribokinase (EC 2.7.1.15). Genes: rbsK (BG61_31260, A0A069PGE1), rbsK (BG61_17940, A0A069PVK6), rbsK (BG61_35655, A0A069Q154)
  D-ribose + ATP = D-ribose 5-phosphate + ADP + H(+) [RHEA:13697]
